Glutathione biosynthesis in Chordeiles acutipennis

Class: Sulfur metabolism. Proteins placed by automatic annotation (unreviewed entries).

Sub-pathway: glutathione from L-cysteine and L-glutamate
Step 1 of 2: glutamate--cysteine ligase (EC 6.3.2.2). Genes: Gclc (CHOACU_R13058, A0A7L0UIQ6)
  L-cysteine + L-glutamate + ATP = gamma-L-glutamyl-L-cysteine + ADP + phosphate + H(+) [RHEA:13285]
Step 2 of 2: glutathione synthase (EC 6.3.2.3). Genes: Gss (CHOACU_R07429, A0A7L0UFJ6)
  gamma-L-glutamyl-L-cysteine + glycine + ATP = glutathione + ADP + phosphate + H(+) [RHEA:13557]
  gamma-L-glutamyl-(2S)-2-aminobutanoate + glycine + ATP = ophthalmate + ADP + phosphate + H(+) [RHEA:72075]

Not placed at a step:
Other members. Genes: Gclm (CHOACU_R00275, A0A7L0TMK1)
